Organism: Gracilibacillus halophilus YIM-C55.5. Proteins placed by automatic annotation (unreviewed entries).

Sub-pathway: UMP from uracil
Step 1 of 1: uracil phosphoribosyltransferase (EC 2.4.2.9). Genes: upp (J416_02666, N4WY38)
  UMP + diphosphate = 5-phospho-alpha-D-ribose 1-diphosphate + uracil [RHEA:13017]

Sub-pathway: UMP from uridine
Step 1 of 1: uridine/cytidine kinase (EC 2.7.1.48). Genes: udk (J416_06333, N4WNB5)
  uridine + ATP = UMP + ADP + H(+) [RHEA:16825]
  cytidine + ATP = CMP + ADP + H(+) [RHEA:24674]

Pathway: UMP biosynthesis via salvage pathway (pyrimidine metabolism) in Gracilibacillus halophilus YIM-C55.5.
